Pyridoxine 5'-phosphate biosynthesis in Thalassotalea agarivorans

Class: Cofactor biosynthesis. Proteins placed by automatic annotation (unreviewed entries).

Sub-pathway: pyridoxine 5'-phosphate from D-erythrose 4-phosphate
Step 2 of 5: 4-phosphoerythronate dehydrogenase (EC 1.1.1.290). Genes: pdxB (SAMN05660429_00518, A0A1H9ZMU1)
  4-phospho-D-erythronate + NAD(+) = (R)-3-hydroxy-2-oxo-4-phosphooxybutanoate + NADH + H(+) [RHEA:18829]
Step 3 of 5: phosphoserine transaminase (EC 2.6.1.52). Genes: serC (SAMN05660429_02749, A0A1I0HDN8)
  O-phospho-L-serine + 2-oxoglutarate = 3-phosphooxypyruvate + L-glutamate [RHEA:14329]
  4-(phosphooxy)-L-threonine + 2-oxoglutarate = (R)-3-hydroxy-2-oxo-4-phosphooxybutanoate + L-glutamate [RHEA:16573]
Step 4 of 5: 4-hydroxythreonine-4-phosphate dehydrogenase (EC 1.1.1.262). Genes: pdxA (SAMN05660429_02229, A0A1I0FUF8)
  4-(phosphooxy)-L-threonine + NAD(+) = 3-amino-2-oxopropyl phosphate + CO2 + NADH [RHEA:32275]
Step 5 of 5: pyridoxine 5'-phosphate synthase (EC 2.6.99.2). Genes: pdxJ (SAMN05660429_02261, A0A1I0FWE7)
  3-amino-2-oxopropyl phosphate + 1-deoxy-D-xylulose 5-phosphate = pyridoxine 5'-phosphate + phosphate + 2 H2O + H(+) [RHEA:15265]
